Organism: Anaerosacchariphilus polymeriproducens. Proteins placed by automatic annotation (unreviewed entries).

Sub-pathway: dimethylallyl diphosphate from (2E)-4-hydroxy-3-methylbutenyl diphosphate
Step 1 of 1: 4-hydroxy-3-methylbut-2-enyl diphosphate reductase (EC 1.17.7.4). Genes: ispH (DWV06_12250, A0A371AU82)
  isopentenyl diphosphate + 2 oxidized [2Fe-2S]-[ferredoxin] + H2O = (2E)-4-hydroxy-3-methylbut-2-enyl diphosphate + 2 reduced [2Fe-2S]-[ferredoxin] + 2 H(+) [RHEA:24488]
  dimethylallyl diphosphate + 2 oxidized [2Fe-2S]-[ferredoxin] + H2O = (2E)-4-hydroxy-3-methylbut-2-enyl diphosphate + 2 reduced [2Fe-2S]-[ferredoxin] + 2 H(+) [RHEA:24825]

Pathway: dimethylallyl diphosphate biosynthesis (isoprenoid biosynthesis) in Anaerosacchariphilus polymeriproducens.
